UMP biosynthesis via de novo pathway in Desulfocapsa sulfexigens DSM 10523

Class: Pyrimidine metabolism. Proteins placed by automatic annotation (unreviewed entries).

Sub-pathway: (S)-dihydroorotate from bicarbonate
Step 1 of 3: carbamoyl-phosphate synthase (glutamine-hydrolyzing) (EC 6.3.5.5); glutaminase (EC 3.5.1.2). Genes: carA (UWK_00067, M1PA25), carA (UWK_03052, M1PTC7)
  hydrogencarbonate + L-glutamine + 2 ATP + H2O = carbamoyl phosphate + L-glutamate + 2 ADP + phosphate + 2 H(+) [RHEA:18633]
  L-glutamine + H2O = L-glutamate + NH4(+) [RHEA:15889]
Step 1 of 3: carbamoyl-phosphate synthase (glutamine-hydrolyzing) (EC 6.3.5.5); carbamoyl-phosphate synthase (ammonia) (EC 6.3.4.16). Genes: carB (UWK_00066, M1N9X2), carB (UWK_03051, M1PJ30)
  hydrogencarbonate + L-glutamine + 2 ATP + H2O = carbamoyl phosphate + L-glutamate + 2 ADP + phosphate + 2 H(+) [RHEA:18633]
  hydrogencarbonate + NH4(+) + 2 ATP = carbamoyl phosphate + 2 ADP + phosphate + 2 H(+) [RHEA:18029]
Step 2 of 3: aspartate carbamoyltransferase (EC 2.1.3.2). Genes: pyrB (UWK_00793, M1PC98)
  carbamoyl phosphate + L-aspartate = N-carbamoyl-L-aspartate + phosphate + H(+) [RHEA:20013]
Step 3 of 3: dihydroorotase (EC 3.5.2.3). Genes: pyrC (UWK_00792, M1NC57), pyrC (UWK_01010, M1P7B5)
  (S)-dihydroorotate + H2O = N-carbamoyl-L-aspartate + H(+) [RHEA:24296]

Sub-pathway: UMP from orotate
Step 1 of 2: orotate phosphoribosyltransferase (EC 2.4.2.10). Genes: pyrE (UWK_03511, M1PEQ6)
  orotidine 5'-phosphate + diphosphate = orotate + 5-phospho-alpha-D-ribose 1-diphosphate [RHEA:10380]
Step 2 of 2: orotidine-5'-phosphate decarboxylase (EC 4.1.1.23). Genes: pyrF (UWK_00872, M1PLX1)
  orotidine 5'-phosphate + H(+) = UMP + CO2 [RHEA:11596]

Not placed at a step:
Member. Genes: pyrD (UWK_00234, M1NAD5)
  (S)-dihydroorotate + A = orotate + AH2 [RHEA:18073]
Other members. Genes: pyrK (UWK_00235, M1PAK1)
